One subsystem of AGORA2 Helicobacter macacae MIT 99 5501, a genome-scale metabolic model of Helicobacter macacae MIT 99 5501, version 2.01: 12 reactions and 11 genes.
Reactions are grouped by the subsystem they have in other AGORA2 strains.

1. ATP phosphoribosyltransferase, EC 2.4.2.17
   ATP + 5-Phospho-alpha-D-ribose 1-diphosphate -> Diphosphate + 1-(5-Phosphoribosyl)-ATP  (cytoplasm)
   Genes: HMPREF2086_RS08515

2. phosphoribosyl-ATP pyrophosphatase, EC 3.6.1.31
   H2O + 1-(5-Phosphoribosyl)-ATP -> H+ + Diphosphate + 1-(5-Phosphoribosyl)-AMP  (cytoplasm)
   Genes: HMPREF2086_RS05855

3. phosphoribosyl-AMP cyclohydrolase, EC 3.5.4.19
   H2O + 1-(5-Phosphoribosyl)-AMP -> 1-(5-Phosphoribosyl)-5-[(5-phosphoribosylamino)methylideneamino]imidazole-4-carboxamide  (cytoplasm)
   Genes: HMPREF2086_RS05855

4. 1-(5-phosphoribosyl)-5-[(5-phosphoribosylamino)methylideneamino)imidazole-4-carboxamide isomerase, EC 5.3.1.16
   1-(5-Phosphoribosyl)-5-[(5-phosphoribosylamino)methylideneamino]imidazole-4-carboxamide <-> 5-[(5-phospho-1-deoxyribulos-1-ylamino)methylideneamino]-1-(5-phosphoribosyl)imidazole-4-carboxamide  (cytoplasm)
   Genes: HMPREF2086_RS05020

5. Imidazole-glycerol-3-phosphate synthase, EC 2.4.2.-
   L-glutamine + 5-[(5-phospho-1-deoxyribulos-1-ylamino)methylideneamino]-1-(5-phosphoribosyl)imidazole-4-carboxamide -> 5-Amino-1-(5-Phospho-D-ribosyl)imidazole-4-carboxamide + D-erythro-1-(Imidazol-4-yl)glycerol 3-phosphate + L-glutamate + H+  (cytoplasm)
   Genes: HMPREF2086_RS00250 or HMPREF2086_RS10325

6. imidazoleglycerol-phosphate dehydratase, EC 4.2.1.19
   D-erythro-1-(Imidazol-4-yl)glycerol 3-phosphate -> H2O + 3-(Imidazol-4-yl)-2-oxopropyl phosphate  (cytoplasm)
   Genes: HMPREF2086_RS06615

7. Histidinol-phosphate aminotransferase (EC 2.6.1.9)
   2-Oxoglutarate + L-Histidinol phosphate <-> L-glutamate + 3-(Imidazol-4-yl)-2-oxopropyl phosphate  (cytoplasm)
   Genes: HMPREF2086_RS03465 and HMPREF2086_RS03465

8. histidinol-phosphatase, EC 3.1.3.15
   H2O + L-Histidinol phosphate -> L-Histidinol + phosphate  (cytoplasm)
   Genes: HMPREF2086_RS09275

9. L-histidinol:NAD+ oxidoreductase
   L-Histidinol + NAD+ <-> H+ + L-Histidinal + NADH  (cytoplasm)
   Genes: HMPREF2086_RS05650

10. L-histidinal:NAD+ oxidoreductase
   H2O + L-Histidinal + NAD+ -> 2 H+ + L-histidine + NADH  (cytoplasm)
   Genes: HMPREF2086_RS05650

11. Imidazole Acetaldeyde Dehydrogenase, EC 1.2.1.3
   H2O + imidazole-4-acetaldehyde + NAD+ -> 2 H+ + imidazol-4-ylacetate + NADH  (cytoplasm)
   Genes: HMPREF2086_RS04155

12. iad[c] amidohydrolase, EC 3.5.1.4
   H2O + Indole-3-acetamide -> indole-3-acetate + Ammonium  (cytoplasm)
   Genes: HMPREF2086_RS06685

Genes: HMPREF2086_RS08515, HMPREF2086_RS05650, HMPREF2086_RS09275, HMPREF2086_RS03465, HMPREF2086_RS00250, HMPREF2086_RS10325, HMPREF2086_RS06615, HMPREF2086_RS04155, HMPREF2086_RS06685, HMPREF2086_RS05855, HMPREF2086_RS05020

Subsystem: Histidine metabolism